A KEGG organism pathway
Organism: Poecilia reticulata (guppy) (Eukaryotes > Animals > Fishes > other Teleostei)
Derived from the reference map by orthology, which does not show that the pathway is active here.

## Interactions and regulation (reference wiring, genes placed by orthology)
* Key: -> activation, -| inhibition, => induced expression, =| repressed expression, --- binding, -+- dissociation, ..> indirect effect, -/- lost interaction, ... state change.
* col1a1a group (col1a1a, col1a1b, col1a2, col2a1b, col2a1a, col4a1, col4a2, col4a4, col4a6, col4a5, col6a3, col6a4a, col6a2, col6a1, col9a3, col9a1a, col9a1c, col9a2, col9a1b, 103475298 [COL4A], 103479402 [COL4A], 103461657 [COL6A], 103461940 [COL6A], 103477507 [COL6A]) -> the complex of itgb1a + itga1
* lamc1 group (lamc1, lamb1b, lamb1a, lama2, lama1, lama5, lama4, lamb2, lamb2l, lamb3, lamb4, lamc2, lamc3, 103479641 [LAMA3_5]) -> the complex of itgb1a + itga1
* col1a1a group -> the complex of itga2.2 + itgb1a
* lamc1 group -> the complex of itga2.2 + itgb1a
* fn1a -> the complex of itga8 + itgb1a
* vtna/vtnb -> the complex of itga8 + itgb1a
* tncb group (tncb, tnxbb, tnca, tnxba, tnn, tnr) -> the complex of itga8 + itgb1a
* the complex of npnta/103480945 [NPNT] + frem1b group (frem1b, frem2b, frem2a, frem1a) + fras1 -> the complex of itga8 + itgb1a
* vtna/vtnb -> the complex of itgav + itgb3a/itgb3b
* fn1a -> the complex of itgav + itgb3a/itgb3b
* vwf -> the complex of itgav + itgb3a/itgb3b
* col1a1a group -> cd44b
* cd44b is linked to Hyaluronic acid via Hyaluronic acid
* fn1a -> cd44b
* lamc1 group -> cd44b
* col1a1a group -> sdc4
* fn1a -> sdc4
* chad -> the complex of itga2.2 + itgb1a
* lamc1 group -> the complex of itga3b/103469022 [ITGA3] + itgb1a
* reln -> the complex of itga3b/103469022 [ITGA3] + itgb1a
* thbs1b group (thbs1b, thbs1a, comp, thbs4a, thbs4b, thbs2a, thbs3a, 103481557 [THBS2S]) -> the complex of itga3b/103469022 [ITGA3] + itgb1a
* col1a1a group -> the complex of itga3b/103469022 [ITGA3] + itgb1a
* tncb group -> the complex of itga9 + itgb1a
* col1a1a group -> the complex of itga9 + itgb1a
* lamc1 group -> the complex of itga9 + itgb1a
* tncb group -> the complex of itgav + itgb3a/itgb3b
* thbs1b group -> the complex of itgav + itgb3a/itgb3b
* vtna/vtnb -> the complex of itga2b + itgb3a/itgb3b
* fn1a -> the complex of itga2b + itgb3a/itgb3b
* vwf -> the complex of itga2b + itgb3a/itgb3b
* thbs1b group -> the complex of itga2b + itgb3a/itgb3b
* thbs1b group -> sdc4
* tncb group -> sdc4
* lamc1 group -> sv2/103472453 [SV2]
* fn1a -> the complex of itga3b/103469022 [ITGA3] + itgb1a
* fn1a -> the complex of itga4 + itgb1a
* col1a1a group -> the complex of itga10 + itgb1a
* col1a1a group -> the complex of itga11a/103465763 [ITGA11] + itgb1a
* fn1a -> the complex of itgav + itgb1a
* vtna/vtnb -> the complex of itgav + itgb5
* fn1a -> the complex of itgb6 + itgav
* thbs1b group -> cd36
* vwf -> the complex of gp9 + gp1bb + gp1ba + 108166262 [GP5]
* fn1a -> the complex of itga5/103465419 [ITGA5] + itgb1a
* lamc1 group -> the complex of itga6a/103479330 [ITGA6]/103479349 [ITGA6] + itgb1a
* vtna/vtnb -> the complex of itgav + itgb1a
* tncb group -> the complex of itgb6 + itgav
* col1a1a group -> the complex of itgb8 + itgav
* fn1a -> the complex of itgb8 + itgav
* lamc1 group -> the complex of itgb8 + itgav
* lamc1 group -> dag1/103467509 [DAG1]
* agrn -> dag1/103467509 [DAG1]
* hspg2 -> dag1/103467509 [DAG1]
* lamc1 group -> the complex of itga7 + itgb1a
* fn1a -> itga4
* vtna/vtnb -> the complex of itgb8 + itgav
* lamc1 group -> the complex of itgb4 + itga6a/103479330 [ITGA6]/103479349 [ITGA6]
* hmmr is linked to Hyaluronic acid via Hyaluronic acid

## Genes
* vwf (103466661): von Willebrand factor [K03900]
* comp (103463136): cartilage oligomeric matrix protein isoform X1 [K04659]
* thbs4a (103470407): thrombospondin-4 isoform X1 [K04659]
* thbs4b (103473457): thrombospondin-4-B-like isoform X1 [K04659]
* thbs2a (103477036): thrombospondin-2 isoform X1 [K04659]
* thbs3a (103477525): thrombospondin-3 [K04659]
* 103481557: thrombospondin-2-like isoform X1 [K04659]
* lamc1 (103479953): laminin, gamma 1 [K05635]
* lamb1b (103459158): laminin, beta 1 [K05636]
* lamb1a (103466311): laminin, beta 1 [K05636]
* lama2 (103457642): laminin subunit alpha-2 [K05637]
* lama1 (103460170): laminin subunit alpha-1 [K05637]
* fn1a (103460487): fibronectin-like [K05717]
* itgb1a (103482239): integrin beta-1 isoform X1 [K05719]
* col1a1a (103468138): collagen alpha-1(I) chain-like isoform X1 [K06236]
* col1a1b (103481655): collagen alpha-1(I) chain-like isoform X1 [K06236]
* col1a2 (145553632): collagen alpha-2(I) chain [K06236]
* col4a1 (103459748): collagen alpha-1(IV) chain [K06237]
* col4a2 (103460011): collagen alpha-2(IV) chain [K06237]
* col4a4 (103475297): collagen alpha-4(IV) chain-like [K06237]
* 103475298: collagen alpha-1(I) chain-like isoform X1 [K06237]
* 103479402: collagen alpha-4(IV) chain-like [K06237]
* col4a6 (103480250): collagen alpha-6(IV) chain isoform X1 [K06237]
* col4a5 (103480252): collagen alpha-5(IV) chain isoform X1 [K06237]
* col6a3 (103460616): collagen alpha-3(VI) chain [K06238]
* 103461657: collagen alpha-2(VI) chain-like isoform X1 [K06238]
* 103461940: collagen alpha-3(VI) chain-like [K06238]
* col6a4a (103477502): collagen alpha-6(VI) chain [K06238]
* 103477507: collagen alpha-6(VI) chain-like isoform X1 [K06238]
* col6a2 (103478855): collagen alpha-2(VI) chain isoform X1 [K06238]
* col6a1 (103479179): collagen alpha-1(VI) chain [K06238]
* lama5 (103461923): laminin, alpha 3/5 [K06240]
* 103479641: laminin, alpha 3/5 [K06240]
* lama4 (103458006): laminin, alpha 4 [K06241]
* lamb2 (103466896): laminin, beta 2 [K06243]
* lamb2l (103467060): laminin, beta 2 [K06243]
* lamb3 (103465466): laminin, beta 3 [K06244]
* lamb4 (103466312): laminin, beta 4 [K06245]
* lamc2 (103479955): laminin, gamma 2 [K06246]
* lamc3 (103473396): laminin, gamma 3 [K06247]
* chad (103481744): chondroadherin [K06248]
* reln (103466397): reelin [K06249; EC 3.4.21.-]
* vtna (103474541): vitronectin isoform X1 [K06251]
* vtnb (103475650): vitronectin-like [K06251]
* tncb (103469607): tenascin [K06252]
* tnxbb (103472822): tenascin [K06252]
* tnca (103473322): tenascin [K06252]
* tnxba (103478544): tenascin [K06252]
* tnn (103479618): tenascin [K06252]
* tnr (103479648): tenascin [K06252]
* agrn (103467113): agrin [K06254]
* hspg2 (103467813): basement membrane-specific heparan sulfate proteoglycan core protein isoform X1 [K06255]
* cd44b (103466132): aggrecan core protein [K06256]
* sv2 (103465959): synaptic vesicle glycoprotein 2B-like [K06258]
* 103472453: synaptic vesicle glycoprotein 2A-like [K06258]
* cd36 (103459298): platelet glycoprotein 4-like [K06259]
* 108166262: platelet glycoprotein V-like [K06260]
* gp1ba (103460304): platelet glycoprotein Ib alpha chain-like [K06261]
* gp1bb (103470041): platelet glycoprotein Ib beta chain [K06262]
* gp9 (103467580): platelet glycoprotein IX-like [K06263]
* dag1 (103464259): dystroglycan [K06265]
* 103467509: dystroglycan-like [K06265]
* hmmr (103470900): hyaluronan mediated motility receptor isoform X1 [K06267]
* itga2b (103469027): integrin alpha-IIb-like isoform X1 [K06476]
* itga1 (103473468): integrin alpha-1 isoform X1 [K06480]
* itga2.2 (103469997): integrin alpha-2 [K06481]
* 103469022: integrin alpha-3-like isoform X1 [K06482]
* itga3b (103481979): integrin alpha-3-like isoform X2 [K06482]
* itga4 (103480518): integrin alpha-4 [K06483]
* 103465419: integrin alpha-5-like [K06484]
* itga5 (103467798): integrin alpha-5 [K06484]
* itga6a (103458466): integrin alpha-6 isoform X1 [K06485]
* 103479330: integrin alpha-6-like isoform X1 [K06485]
* 103479349: integrin alpha-6-like [K06485]
* itgav (103460203): integrin alpha-V [K06487]
* itgb3a (103469372): integrin beta-3-like isoform X1 [K06493]
* itgb3b (103481277): integrin beta-3 [K06493]
* itgb4 (103482104): integrin beta-4 [K06525]
* itga7 (103464425): integrin alpha-7 isoform X1 [K06583]
* itga8 (103478622): integrin alpha-8 [K06584]
* itga9 (103477052): integrin alpha-9 [K06585]
* itga10 (103478737): integrin alpha-10 [K06586]
* itga11a (103462121): integrin alpha-11 isoform X1 [K06587]
* 103465763: integrin alpha-11-like isoform X1 [K06587]
* itgb5 (103482002): integrin beta-5 [K06588]
* itgb6 (103462005): integrin beta-6 [K06589]
* itgb8 (103472264): integrin beta-8 [K06591]
* npnta (103466514): nephronectin [K06824]
* 103480945: nephronectin [K06824]
* col9a3 (103461044): collagen alpha-3(IX) chain-like [K08131]
* col9a1a (103470256): collagen alpha-1(IX) chain-like [K08131]
* col9a1c (103472008): collagen alpha-1(IX) chain-like isoform X1 [K08131]
* col9a2 (103472165): collagen alpha-2(IX) chain [K08131]
* col9a1b (103477024): collagen alpha-1(IX) chain [K08131]
* sdc4 (103464268): syndecan-4 isoform X1 [K16338]
* thbs1b (103457638): thrombospondin-1-like [K16857]
* thbs1a (103458518): thrombospondin-1 [K16857]
* col2a1b (103464419): collagen type II alpha [K19719]
* col2a1a (103467632): collagen type II alpha [K19719]
* fras1 (103469823): extracelluar matrix protein FRAS1 [K23379]
* frem1b (103463284): FRAS1-related extracelluar matrix protein 1/2 [K23380]
* frem2b (103474980): FRAS1-related extracelluar matrix protein 1/2 [K23380]
* frem2a (103475551): FRAS1-related extracelluar matrix protein 1/2 [K23380]
* frem1a (103480070): FRAS1-related extracelluar matrix protein 1/2 [K23380]

Name of this pathway: ECM-receptor interaction - Poecilia reticulata (guppy)
KEGG pathway pret04512
Class: Environmental Information Processing > Signaling molecules and interaction
